# IGLV2-11
Organism: Homo sapiens
Evidence: text mining, prediction, high-throughput screens or automatic expansion of pathway diagrams; not curated as such by hand
Identifier: P01706
Protein name: Immunoglobulin lambda variable 2-11

Text-mined or predicted regulation:
Transcription factors without a cited paper, each regulates transcription of IGLV2-11: CTCF, EGR1, ZNF263 [PAZAR, DoRothEA confidence D]

Intercellular roles and location: cell surface, ecm, extracellular, plasma membrane, secreted